Terpenoid backbone biosynthesis - Sulfuricaulis limicola
KEGG pathway slim00900
Organism: Sulfuricaulis limicola (Prokaryotes > Bacteria > other Gammaproteobacteria > Sulfuricaulis)
The steps and any description are KEGG's general ones. This genome's genes are matched to them by orthology.
Class: Metabolism > Metabolism of terpenoids and polyketides

## C5 isoprenoid biosynthesis, non-mevalonate pathway (module M00096, partly present)
(1) D-Glyceraldehyde 3-phosphate + Pyruvate <=> 1-Deoxy-D-xylulose 5-phosphate. Pyruvate + D-Glyceraldehyde 3-phosphate <=> 1-Deoxy-D-xylulose 5-phosphate + CO2 (R05636, EC 2.2.1.7). Catalysed by 1-deoxy-D-xylulose-5-phosphate synthase: SCL_2119.
(2) 1-Deoxy-D-xylulose 5-phosphate => 2-C-Methyl-D-erythritol 4-phosphate. 2-C-Methyl-D-erythritol 4-phosphate + NADP+ <=> 1-Deoxy-D-xylulose 5-phosphate + NADPH + H+ (R05688, EC 1.1.1.267). Catalysed by 1-deoxy-D-xylulose-5-phosphate reductoisomerase: SCL_1632.
(3) 2-C-Methyl-D-erythritol 4-phosphate => 4-(Cytidine 5'-diphospho)-2-C-methyl-D-erythritol. 2-C-Methyl-D-erythritol 4-phosphate + CTP <=> 4-(Cytidine 5'-diphospho)-2-C-methyl-D-erythritol + Diphosphate (R05633, EC 2.7.7.60). Catalysed by 2-C-methyl-D-erythritol 4-phosphate cytidylyltransferase: SCL_1240.
(4) 4-(Cytidine 5'-diphospho)-2-C-methyl-D-erythritol => 2-Phospho-4-(cytidine 5'-diphospho)-2-C-methyl-D-erythritol. 4-(Cytidine 5'-diphospho)-2-C-methyl-D-erythritol + ATP <=> 2-Phospho-4-(cytidine 5'-diphospho)-2-C-methyl-D-erythritol + ADP (R05634, EC 2.7.1.148). Catalysed by 4-diphosphocytidyl-2-C-methyl-D-erythritol kinase: SCL_0715.
(5) 2-Phospho-4-(cytidine 5'-diphospho)-2-C-methyl-D-erythritol => 2-C-Methyl-D-erythritol 2,4-cyclodiphosphate. 2-Phospho-4-(cytidine 5'-diphospho)-2-C-methyl-D-erythritol <=> 2-C-Methyl-D-erythritol 2,4-cyclodiphosphate + CMP (R05637, EC 4.6.1.12). Catalysed by 2-C-methyl-D-erythritol 2,4-cyclodiphosphate synthase: SCL_1241.
(6) 2-C-Methyl-D-erythritol 2,4-cyclodiphosphate => 1-Hydroxy-2-methyl-2-butenyl 4-diphosphate. 2-C-Methyl-D-erythritol 2,4-cyclodiphosphate + 2 Reduced ferredoxin <=> 1-Hydroxy-2-methyl-2-butenyl 4-diphosphate + H2O + 2 Oxidized ferredoxin (R08689, EC 1.17.7.1). Catalysed by (E)-4-hydroxy-3-methylbut-2-enyl-diphosphate synthase: SCL_1675. Alternatively: 1-Hydroxy-2-methyl-2-butenyl 4-diphosphate + H2O + Oxidized flavodoxin <=> 2-C-Methyl-D-erythritol 2,4-cyclodiphosphate + Reduced flavodoxin (R10859, EC 1.17.7.3). Catalysed by (E)-4-hydroxy-3-methylbut-2-enyl-diphosphate synthase: SCL_1675.
(7) 1-Hydroxy-2-methyl-2-butenyl 4-diphosphate => Isopentenyl diphosphate. 1-Hydroxy-2-methyl-2-butenyl 4-diphosphate + 2 Reduced ferredoxin + 2 H+ <=> Isopentenyl diphosphate + 2 Oxidized ferredoxin + H2O (R05884, EC 1.17.7.4). Catalysed by 4-hydroxy-3-methylbut-2-en-1-yl diphosphate reductase: SCL_0925.
(8) Isopentenyl diphosphate <=> Dimethylallyl diphosphate. Reaction R01123. No gene is listed for this step.

## C10-C20 isoprenoid biosynthesis, bacteria (module M00364, partly present)
(1) Dimethylallyl diphosphate + Isopentenyl diphosphate => Geranyl diphosphate. Dimethylallyl diphosphate + Isopentenyl diphosphate <=> Diphosphate + Geranyl diphosphate (R01658, EC 2.5.1.1). Catalysed by farnesyl diphosphate synthase: SCL_2118.
(2) Geranyl diphosphate + Isopentenyl diphosphate => trans,trans-Farnesyl diphosphate. Geranyl diphosphate + Isopentenyl diphosphate <=> Diphosphate + trans,trans-Farnesyl diphosphate (R02003, EC 2.5.1.10). Catalysed by farnesyl diphosphate synthase: SCL_2118.
(3) trans,trans-Farnesyl diphosphate + Isopentenyl diphosphate => Geranylgeranyl diphosphate. Reaction R02061. No gene is listed for this step.

## Further reactions
Acetyl-CoA <=> Acetoacetyl-CoA. 2 Acetyl-CoA <=> CoA + Acetoacetyl-CoA (R00238, EC 2.3.1.9). Catalysed by acetyl-CoA C-acetyltransferase: SCL_2757.
1-Hydroxy-2-methyl-2-butenyl 4-diphosphate => Dimethylallyl diphosphate. Dimethylallyl diphosphate + 2 Oxidized ferredoxin + H2O <=> 1-Hydroxy-2-methyl-2-butenyl 4-diphosphate + 2 Reduced ferredoxin + 2 H+ (R08210, EC 1.17.7.4). Catalysed by 4-hydroxy-3-methylbut-2-en-1-yl diphosphate reductase: SCL_0925.
trans,trans-Farnesyl diphosphate => di-trans,poly-cis-Undecaprenyl diphosphate. trans,trans-Farnesyl diphosphate + 8 Isopentenyl diphosphate <=> di-trans,poly-cis-Undecaprenyl diphosphate + 8 Diphosphate (R06447, EC 2.5.1.31). Catalysed by undecaprenyl diphosphate synthase: SCL_1634.
trans,trans-Farnesyl diphosphate => all-trans-Octaprenyl diphosphate. trans,trans-Farnesyl diphosphate + 5 Isopentenyl diphosphate <=> all-trans-Octaprenyl diphosphate + 5 Diphosphate (R09248, EC 2.5.1.90). Catalysed by octaprenyl-diphosphate synthase: SCL_0913.
S-Farnesyl protein => Protein C-terminal S-farnesyl-L-cysteine. S-Farnesyl protein + H2O <=> Protein C-terminal S-farnesyl-L-cysteine + Peptide (R09845, EC 3.4.24.84). Catalysed by STE24 endopeptidase: SCL_1652.
